Organism: Streptomyces lydicamycinicus. Proteins placed by automatic annotation (unreviewed entries).

Member: apolipoprotein N-acyltransferase (EC 2.3.1.269). Genes: lnt (TPA0598_03_01400, A0A0P4R478), lnt (TPA0598_07_02420, A0A0P4RBQ8)
  N-terminal S-1,2-diacyl-sn-glyceryl-L-cysteinyl-[lipoprotein] + a glycerophospholipid = N-acyl-S-1,2-diacyl-sn-glyceryl-L-cysteinyl-[lipoprotein] + a 2-acyl-sn-glycero-3-phospholipid + H(+) [RHEA:48228]

Pathway: lipoprotein biosynthesis (N-acyl transfer) (protein modification) in Streptomyces lydicamycinicus.
